L-leucine biosynthesis in Pseudodesulfovibrio aespoeensis Aspo-2

Class: Amino-acid biosynthesis. Proteins placed by automatic annotation (unreviewed entries).

Sub-pathway: L-leucine from 3-methyl-2-oxobutanoate
Step 1 of 4: 2-isopropylmalate synthase (EC 2.3.3.13). Genes: leuA (Daes_1912, E6VZU3)
  3-methyl-2-oxobutanoate + acetyl-CoA + H2O = (2S)-2-isopropylmalate + CoA + H(+) [RHEA:21524]
Step 2 of 4: 3-isopropylmalate dehydratase (EC 4.2.1.33). Genes: leuD (Daes_1910, E6VZU1), leuC (Daes_1911, E6VZU2)
  (2R,3S)-3-isopropylmalate = (2S)-2-isopropylmalate [RHEA:32287]
Step 3 of 4: 3-isopropylmalate dehydrogenase (EC 1.1.1.85). Genes: leuB (Daes_1909, E6VZU0)
  (2R,3S)-3-isopropylmalate + NAD(+) = 4-methyl-2-oxopentanoate + CO2 + NADH [RHEA:32271]
Step 4 of 4: branched-chain-amino-acid transaminase (EC 2.6.1.42). Genes: ilvE (Daes_1441, E6VW10)
  L-leucine + 2-oxoglutarate = 4-methyl-2-oxopentanoate + L-glutamate [RHEA:18321]
  L-valine + 2-oxoglutarate = 3-methyl-2-oxobutanoate + L-glutamate [RHEA:24813]
  L-isoleucine + 2-oxoglutarate = (S)-3-methyl-2-oxopentanoate + L-glutamate [RHEA:24801]
